Pentose and glucuronate interconversions - Elizabethkingia miricola
KEGG pathway elb00040
Organism: Elizabethkingia miricola (Prokaryotes > Bacteria > Bacteroidota > Elizabethkingia)
Genes are placed on KEGG's reference pathway by orthology. The organism may not use every step.
Class: Metabolism > Carbohydrate metabolism

Reactions
UDP-glucose <=> UDP-glucuronate. UDP-glucose + H2O + 2 NAD+ <=> UDP-glucuronate + 2 NADH + 2 H+ (R00286, EC 1.1.1.22). Catalysed by UDPglucose 6-dehydrogenase: tuaD (VO54_02903).
D-Glucuronate <=> D-Fructuronate (R01482, EC 5.3.1.12). Catalysed by glucuronate isomerase: uxaC (VO54_02383).
D-Mannonate <=> 2-Dehydro-3-deoxy-D-gluconate. D-Mannonate <=> 2-Dehydro-3-deoxy-D-gluconate + H2O (R05606, EC 4.2.1.8). Catalysed by mannonate dehydratase: uxuA (VO54_02384).
D-Galacturonate <=> D-Tagaturonate (R01983, EC 5.3.1.12). Catalysed by glucuronate isomerase: uxaC.
D-Altronate => 2-Dehydro-3-deoxy-D-gluconate. D-Altronate <=> 2-Dehydro-3-deoxy-D-gluconate + H2O (R01540, EC 4.2.1.7). Catalysed by altronate hydrolase: uxaA (VO54_03056).
2,5-Dioxopentanoate => 2-Oxoglutarate. 2,5-Dioxopentanoate + NADP+ + H2O <=> 2-Oxoglutarate + NADPH + H+ (R00264, EC 1.2.1.26). Catalysed by 2,5-dioxopentanoate dehydrogenase: aldH (VO54_00506).
5-Dehydro-4-deoxy-D-glucuronate <=> (4S)-4,6-Dihydroxy-2,5-dioxohexanoate (R04383, EC 5.3.1.17). Catalysed by 4-deoxy-L-threo-5-hexosulose-uronate ketol-isomerase: kduI (VO54_01341).
2-Dehydro-3-deoxy-D-gluconate <=> (4S)-4,6-Dihydroxy-2,5-dioxohexanoate. 2-Dehydro-3-deoxy-D-gluconate + NAD+ <=> (4S)-4,6-Dihydroxy-2,5-dioxohexanoate + NADH + H+ (R01542, EC 1.1.1.127). Catalysed by 2-dehydro-3-deoxy-D-gluconate 5-dehydrogenase: kduD (VO54_01340).
D-Ribulose 5-phosphate <=> D-Xylulose 5-phosphate (R01529, EC 5.1.3.1). Catalysed by ribulose-phosphate 3-epimerase: rpe (VO54_00436).
